Murein Biosynthesis in Conchiformibius steedae DSM 2580
Subsystem of EMBL GEMs Conchiformibius steedae DSM 2580, a genome-scale metabolic model of Conchiformibius steedae DSM 2580. It holds 12 reactions and 6 genes.
The model file names no subsystems; reactions are grouped by the subsystem or pathway that their identifiers have in BiGG, VMH, KEGG or MetaCyc, so a group may be only a fragment of its pathway.

- H2O + Two linked disacharide pentapeptide and tripeptide murein units (uncrosslinked, middle of chain) → D-Alanine + Two linked disacharide tetrapeptide and tripeptide murein units (uncrosslinked, middle of chain) in the periplasm. Murein D,D-carboxypeptidase (murein5p3p) (periplasm) (EC 3.4.16.4), encoded by WP_027021572.1.
- H2O + Two linked disacharide tetrapeptide and tripeptide murein units (uncrosslinked, middle of chain) → D-Alanine + Two linked disacharide tripeptide murein units (uncrosslinked, middle of chain) in the periplasm. Murein L,D-carboxypeptidase (murein4p3p) (periplasm) (EC 3.4.17.13), no gene assigned.
- 2 Undecaprenyl-diphospho-N-acetylmuramoyl-(N-acetylglucosamine)-L-ala-D-glu-meso-2,6-diaminopimeloyl-D-ala-D-ala [cytosol] → 2 H+ [cytosol] + 2 Undecaprenyl diphosphate [cytosol] + Two linked disacharide pentapeptide murein units (uncrosslinked, middle of chain) [periplasm]. Murein polymerizing transglycosylase, encoded by WP_027021068.1 or WP_084481824.1 or (WP_027021068.1 and WP_027022298.1) or (WP_027022298.1 and WP_084481824.1).
- Two linked disacharide pentapeptide murein units (uncrosslinked, middle of chain) → D-Alanine + Two disacharide linked murein units, pentapeptide crosslinked tetrapeptide (A2pm->D-ala) (middle of chain) in the periplasm. Murein crosslinking transpeptidase 1A:(A2pm->D-ala) (periplasm), encoded by WP_027021068.1 or WP_051531946.1 or WP_051532009.1 or WP_084481824.1.
- H2O + Two disacharide linked murein units, pentapeptide crosslinked tetrapeptide (A2pm->D-ala) (middle of chain) → D-Alanine + Two disacharide linked murein units, tetrapeptide corsslinked tetrapeptide (A2pm->D-ala) (middle of chain) in the periplasm. Murein D,D-carboxypeptidase (murein5px4p) (periplasm) (EC 3.4.16.4), encoded by WP_027021572.1.
- Two linked disacharide pentapeptide murein units (uncrosslinked, middle of chain) → D-Alanyl-D-alanine + Two disacharide linked murein units, pentapeptide corsslinked tripeptide (A2pm->A2pm) (middle of chain) in the periplasm. Murein crosslinking transpeptidase 1B:(A2pm->A2pm) (periplasm), encoded by WP_027021068.1 or WP_084481824.1.
- H2O + Two linked disacharide pentapeptide murein units (uncrosslinked, middle of chain) → D-Alanine + Two linked disacharide pentapeptide and tetrapeptide murein units (uncrosslinked, middle of chain) in the periplasm. Murein D,D-carboxypeptidase (murein5p5p) (periplasm) (EC 3.4.16.4), encoded by WP_027021572.1.
- H2O + Two linked disacharide pentapeptide and tetrapeptide murein units (uncrosslinked, middle of chain) → D-Alanine + Two linked disacharide tetrapeptide murein units (uncrosslinked, middle of chain) in the periplasm. Murein D,D-carboxypeptidase (murein5p4p) (periplasm) (EC 3.4.16.4), encoded by WP_027021572.1.
- H2O + Two linked disacharide tetrapeptide murein units (uncrosslinked, middle of chain) → D-Alanine + Two linked disacharide tetrapeptide and tripeptide murein units (uncrosslinked, middle of chain) in the periplasm. Murein L,D-carboxypeptidase (murein4p4p) (periplasm) (EC 3.4.17.13), no gene assigned.
- Undecaprenyl-diphospho-N-acetylmuramoyl-(N-acetylglucosamine)-L-ala-D-glu-meso-2,6-diaminopimeloyl-D-ala-D-ala [cytosol] + Two linked disacharide pentapeptide murein units (uncrosslinked, middle of chain) [periplasm] → H+ [cytosol] + Undecaprenyl diphosphate [cytosol] + Three linked disacharide pentapeptide murein units (uncrosslinked, middle of chain) [periplasm]. Murein polymerizing transglycosylase 2 (three linked units), encoded by WP_027021068.1 or (WP_027021068.1 and WP_027022298.1) or (WP_027022298.1 and WP_084481824.1).
- Three linked disacharide pentapeptide murein units (uncrosslinked, middle of chain) → 2 D-Alanine + Three disacharide linked murein units (pentapeptide crosslinked tetrapeptide (A2pm->D-ala) tetrapeptide corsslinked tetrapeptide (A2pm->D-ala)) (middle of chain) in the periplasm. Murein crosslinking transpeptidase 1A:(A2pm->D-ala) (periplasm), encoded by WP_027021068.1 or WP_051531946.1 or WP_051532009.1 or WP_084481824.1.
- H2O + Three disacharide linked murein units (pentapeptide crosslinked tetrapeptide (A2pm->D-ala) tetrapeptide corsslinked tetrapeptide (A2pm->D-ala)) (middle of chain) → D-Alanine + Three disacharide linked murein units (tetrapeptide crosslinked tetrapeptide (A2pm->D-ala) & tetrapeptide corsslinked tetrapeptide (A2pm->D-ala)) (middle of chain) in the periplasm. Murein D,D-carboxypeptidase (murein5px4px4p) (periplasm) (EC 3.4.16.4), encoded by WP_027021572.1.

Genes: WP_027021068.1, WP_051531946.1, WP_051532009.1, WP_084481824.1, WP_027021572.1, WP_027022298.1